Hydrogen sulfide biosynthesis in Novosphingobium fuchskuhlense

Class: Sulfur metabolism. Proteins placed by automatic annotation (unreviewed entries).

Sub-pathway: sulfite from sulfate
Step 1 of 3: sulfate adenylyltransferase (EC 2.7.7.4); adenylyl-sulfate kinase (EC 2.7.1.25). Genes: cysC (AQZ52_16935, A0A124JTS8)
  sulfate + ATP + H(+) = adenosine 5'-phosphosulfate + diphosphate [RHEA:18133]
  adenosine 5'-phosphosulfate + ATP = 3'-phosphoadenylyl sulfate + ADP + H(+) [RHEA:24152]
